One carbon pool by folate - Paracoccus methylovorus
KEGG pathway pmeh00670
Organism: Paracoccus methylovorus (Prokaryotes > Bacteria > Alphaproteobacteria > Paracoccus)
Genes are placed on KEGG's reference pathway by orthology. The organism may not use every step.
Class: Metabolism > Metabolism of cofactors and vitamins

C1-unit interconversion, prokaryotes (module M00140, complete in this genome)
1. Tetrahydrofolate <=> 5,10-Methylenetetrahydrofolate. 5,10-Methylenetetrahydrofolate + Glycine + H2O <=> Tetrahydrofolate + L-Serine (R00945, EC 2.1.2.1). Catalysed by glycine hydroxymethyltransferase: JWJ88_03350.
2. 5,10-Methylenetetrahydrofolate <=> 5,10-Methenyltetrahydrofolate. 5,10-Methylenetetrahydrofolate + NADP+ <=> 5,10-Methenyltetrahydrofolate + NADPH (R01220, EC 1.5.1.5). Catalysed by methylenetetrahydrofolate dehydrogenase (NADP+) / methenyltetrahydrofolate cyclohydrolase: folD (JWJ88_00865).
3. 5,10-Methenyltetrahydrofolate <=> 10-Formyltetrahydrofolate. 5,10-Methenyltetrahydrofolate + H2O <=> 10-Formyltetrahydrofolate + H+ (R01655, EC 3.5.4.9). Catalysed by methylenetetrahydrofolate dehydrogenase (NADP+) / methenyltetrahydrofolate cyclohydrolase: folD.
4. 10-Formyltetrahydrofolate <=> Tetrahydrofolate. Tetrahydrofolate + Formate + ATP <=> ADP + Orthophosphate + 10-Formyltetrahydrofolate (R00943, EC 6.3.4.3). Catalysed by formate--tetrahydrofolate ligase: JWJ88_05535.

Further reactions
* 5-Methyltetrahydrofolate <=> Tetrahydrofolate. 5-Methyltetrahydrofolate + L-Homocysteine <=> Tetrahydrofolate + L-Methionine (R00946, EC 2.1.1.13). Catalysed by 5-methyltetrahydrofolate--homocysteine methyltransferase: JWJ88_12630, metH (JWJ88_03750), bmt (JWJ88_04780).
* Tetrahydrofolate <=> 5,10-Methylenetetrahydrofolate. [Protein]-S8-aminomethyldihydrolipoyllysine + Tetrahydrofolate <=> Dihydrolipoylprotein + 5,10-Methylenetetrahydrofolate + Ammonia (R04125, EC 2.1.2.10). Catalysed by glycine cleavage system T protein (aminomethyltransferase): gcvT (JWJ88_09160).
* 5,10-Methylenetetrahydrofolate <=> Tetrahydrofolate. 5,10-Methylenetetrahydrofolate + dUMP + NADPH + H+ <=> Tetrahydrofolate + dTMP + NADP+ (R06613, EC 2.1.1.148). Catalysed by thymidylate synthase (FAD): JWJ88_03415.
* 5,10-Methylenetetrahydrofolate => 5-Methyltetrahydrofolate. 5-Methyltetrahydrofolate + NAD+ <=> 5,10-Methylenetetrahydrofolate + NADH + H+ (R07168, EC 1.5.1.54). Catalysed by methylenetetrahydrofolate reductase (NADH): metF (JWJ88_08865), JWJ88_12635.
* 5,10-Methenyltetrahydrofolate => Folinic acid. Folinic acid <=> 5,10-Methenyltetrahydrofolate + H2O (R02300, EC 2.1.2.10). Catalysed by glycine cleavage system T protein (aminomethyltransferase): gcvT.
* Folinic acid => 5,10-Methenyltetrahydrofolate. ATP + Folinic acid + H+ <=> ADP + Orthophosphate + 5,10-Methenyltetrahydrofolate (R02301, EC 6.3.3.2). Catalysed by 5-formyltetrahydrofolate cyclo-ligase: JWJ88_18185.
* 5,10-Methenyltetrahydrofolate => Tetrahydrofolate. 5'-Phosphoribosylglycinamide + 5,10-Methenyltetrahydrofolate + H2O <=> 5'-Phosphoribosyl-N-formylglycinamide + Tetrahydrofolate (R04326, EC 2.1.2.2). Catalysed by phosphoribosylglycinamide formyltransferase 1: JWJ88_04615.
* 10-Formyltetrahydrofolate => Tetrahydrofolate. 10-Formyltetrahydrofolate + H2O <=> Formate + Tetrahydrofolate (R00944, EC 3.5.1.10). Catalysed by formyltetrahydrofolate deformylase: purU (JWJ88_00870).
* 10-Formyltetrahydrofolate => Tetrahydrofolate. L-Methionyl-tRNA + 10-Formyltetrahydrofolate <=> Tetrahydrofolate + N-Formylmethionyl-tRNA (R03940, EC 2.1.2.9). Catalysed by methionyl-tRNA formyltransferase: JWJ88_02355.
* 10-Formyltetrahydrofolate <=> Tetrahydrofolate. 10-Formyltetrahydrofolate + 5'-Phosphoribosylglycinamide <=> Tetrahydrofolate + 5'-Phosphoribosyl-N-formylglycinamide (R04325, EC 2.1.2.2). Catalysed by phosphoribosylglycinamide formyltransferase 1: JWJ88_04615.
* 10-Formyltetrahydrofolate <=> Tetrahydrofolate. 10-Formyltetrahydrofolate + 1-(5'-Phosphoribosyl)-5-amino-4-imidazolecarboxamide <=> Tetrahydrofolate + 1-(5'-Phosphoribosyl)-5-formamido-4-imidazolecarboxamide (R04560, EC 2.1.2.3). Catalysed by phosphoribosylaminoimidazolecarboxamide formyltransferase / IMP cyclohydrolase: purH (JWJ88_00470).

Modules complete in this genome
* C1-unit interconversion, prokaryotes (M00140)
* Betaine biosynthesis, choline => betaine (M00555)
* Glycine cleavage system (M00621)
